EMBL GEMs Rhodobacter aestuarii DSM 19945: Pyrimidine catabolism
Organism: Rhodobacter aestuarii DSM 19945
3 reactions and 2 genes.
The model file names no subsystems; reactions are grouped by the subsystem or pathway that their identifiers have in BiGG, VMH, KEGG or MetaCyc, so a group may be only a fragment of its pathway.

1. Dihydropyrimidinase (5,6-dihydrouracil) (DHPM1), EC 3.5.2.2
   5,6-dihydrouracil + H2O => H+ + N-Carbamoyl-beta-alanine  (cytosol)

2. B-ureidopropionase (UPPN), EC 3.5.1.6
   2 H+ + H2O + N-Carbamoyl-beta-alanine => Beta-Alanine + CO2 + Ammonium  (cytosol)
   Genes: WP_076484251.1

3. Dihydrouracil dehydrogenase (NADP) (DURAD), EC 1.3.1.2
   5,6-dihydrouracil + Nicotinamide adenine dinucleotide phosphate <=> H+ + Nicotinamide adenine dinucleotide phosphate - reduced + Uracil  (cytosol)
   Genes: WP_076483016.1

Genes: WP_076483016.1, WP_076484251.1